L-alanine degradation via dehydrogenase pathway in Cryobacterium mannosilyticum

Class: Amino-acid degradation. Proteins placed by automatic annotation (unreviewed entries).

Sub-pathway: NH(3) and pyruvate from L-alanine
Step 1 of 1: alanine dehydrogenase (EC 1.4.1.1). Genes: ald (E3O32_00505, A0A4R8WFH3), ald (E3O32_01305, A0A4R8WHP2)
  L-alanine + NAD(+) + H2O = pyruvate + NH4(+) + NADH + H(+) [RHEA:18405]
